Purine nucleoside salvage in Actinoplanes friuliensis DSM 7358

Class: Purine metabolism. Proteins placed by automatic annotation (unreviewed entries).

Member: purine-nucleoside phosphorylase (EC 2.4.2.1). Genes: AFR_05890 (U5VRM1)
  a purine D-ribonucleoside + phosphate = a purine nucleobase + alpha-D-ribose 1-phosphate [RHEA:19805]
